Cell cycle organisation > mitosis and meiosis > chromosome segregation > centromere assembly and maintenance
Lonicera japonica, MapMan bin assignment (PLAZA 5.0)

Identifier: 13.3.2.2
Parent bin: Cell cycle organisation > mitosis and meiosis > chromosome segregation
Child terms with annotated genes: Cell cycle organisation > mitosis and meiosis > chromosome segregation > centromere assembly and maintenance > chromosome passenger complex (CPC) (7); Cell cycle organisation > mitosis and meiosis > chromosome segregation > centromere assembly and maintenance > CENH3-recruitment factor (KNL2/Mis18) (1)

Cell cycle organisation > mitosis and meiosis > chromosome segregation > centromere assembly and maintenance > chromosome passenger complex (CPC) (7):
- Lj4A903G12
- Lj2A942G27
- Lj1A890T52
- Lj9A209T32
- Lj9C572G12
- Lj1A890T51
- Lj2A929T16

Cell cycle organisation > mitosis and meiosis > chromosome segregation > centromere assembly and maintenance > CENH3-recruitment factor (KNL2/Mis18) (1):
Lj3A970G57
